Organism: Inquilinus limosus. Proteins placed by automatic annotation (unreviewed entries).

Sub-pathway: acetyl-CoA from acetate
Step 1 of 2: acetate kinase (EC 2.7.2.1). Genes: ackA (BWR60_21675, A0A211ZIL9)
  acetate + ATP = acetyl phosphate + ADP [RHEA:11352]

Pathway: acetyl-CoA biosynthesis (metabolic intermediate biosynthesis) in Inquilinus limosus.
